Nicotinate and nicotinamide metabolism - Staphylococcus parequorum
KEGG pathway spak00760
Organism: Staphylococcus parequorum (Prokaryotes > Bacteria > Bacilli > Staphylococcus)
Genes are placed on KEGG's reference pathway by orthology. The organism may not use every step.
Only part of this genome's gene assignments is listed here.
Class: Metabolism > Metabolism of cofactors and vitamins

[Reactions]
Nicotinate D-ribonucleoside <=> Nicotinate. Nicotinate D-ribonucleoside + Orthophosphate <=> Nicotinate + alpha-D-Ribose 1-phosphate + H+ (R02295, EC 2.4.2.1). Catalysed by purine-nucleoside phosphorylase: deoD (AAA453_05850).
Nicotinamide-beta-riboside <=> Nicotinamide. Nicotinamide-beta-riboside + Orthophosphate <=> Nicotinamide + alpha-D-Ribose 1-phosphate (R02294, EC 2.4.2.1). Catalysed by purine-nucleoside phosphorylase: deoD.
